Pathway: Endocytosis - Andrographis paniculata
KEGG pathway apan04144
Organism: Andrographis paniculata (Eukaryotes > Plants > Eudicots > Acanthus family)
The steps and any description are KEGG's general ones. This genome's genes are matched to them by orthology.
Class: Cellular Processes > Transport and catabolism

Endocytosis is a mechanism for cells to remove ligands, nutrients, and plasma membrane (PM) proteins, and lipids from the cell surface, bringing them into the cell interior. Transmembrane proteins entering through clathrin-dependent endocytosis (CDE) have sequences in their cytoplasmic domains that bind to the APs (adaptor-related protein complexes) and enable their rapid removal from the PM. In addition to APs and clathrin, there are numerous accessory proteins including dynamin. Depending on the various proteins that enter the endosome membrane, these cargoes are sorted to distinct destinations. Some cargoes, such as nutrient receptors, are recycled back to the PM. Ubiquitylated membrane proteins, such as activated growth-factor receptors, are sorted into intraluminal vesicles and eventually end up in the lysosome lumen via multivesicular endosomes (MVEs). There are distinct mechanisms of clathrin-independent endocytosis (CIE) depending upon the cargo and the cell type.

[Interactions and regulation (reference wiring, genes placed by orthology)]
  Key: -> activation, -| inhibition, => induced expression, =| repressed expression, --- binding, -+- dissociation, ..> indirect effect, -/- lost interaction, ... state change.
  127243830 [CHMP5]/127260074 [CHMP5] --- 127243914 [VPS4]
  127243914 [VPS4] --- 127247985 [VTA1]/127253147 [VTA1]
  127243107 [CHMP7] --- 127255572 [CHMP4A_B]/127265755 [CHMP4A_B]/127266389 [CHMP4A_B]
  127255572 [CHMP4A_B]/127265755 [CHMP4A_B]/127266389 [CHMP4A_B] --- 127261165 [PDCD6IP]
  127254294 [CHMP1]/127262970 [CHMP1] --- the complex of 127243914 [VPS4] + 127247985 [VTA1]/127253147 [VTA1]; 127251943 [CHMP2A]/127253170 [CHMP2A]/127242819 [CHMP2B]

[Genes]
  127241675: phosphatidylinositol 4-phosphate 5-kinase 9 [K00889; EC 2.7.1.68]
  127246432: phosphatidylinositol 4-phosphate 5-kinase 1-like [K00889; EC 2.7.1.68]
  127247002: phosphatidylinositol 4-phosphate 5-kinase 6-like isoform X1 [K00889; EC 2.7.1.68]
  127256759: phosphatidylinositol 4-phosphate 5-kinase 6 isoform X1 [K00889; EC 2.7.1.68]
  127257151: phosphatidylinositol 4-phosphate 5-kinase 2-like [K00889; EC 2.7.1.68]
  127261162: phosphatidylinositol 4-phosphate 5-kinase 7-like isoform X1 [K00889; EC 2.7.1.68]
  127264294: phosphatidylinositol 4-phosphate 5-kinase 1-like isoform X1 [K00889; EC 2.7.1.68]
  127265046: phosphatidylinositol 4-phosphate 5-kinase 4-like isoform X1 [K00889; EC 2.7.1.68]
  127265168: phosphatidylinositol 4-phosphate 5-kinase 1-like isoform X1 [K00889; EC 2.7.1.68]
  127239752: phospholipase
  alpha: 1-like isoform X1 [K01115; EC 3.1.4.4]
  127246235: phospholipase
  delta-like: phospholipase D1/2 [K01115; EC 3.1.4.4]
  127248642: phospholipase
  127250381: phospholipase
  127250550: phospholipase
  zeta: 1-like isoform X1 [K01115; EC 3.1.4.4]
  127250730: phospholipase
  gamma: 1-like [K01115; EC 3.1.4.4]
  127254648: phospholipase
  127256941: phospholipase
  127258111: phospholipase
  127260447: phospholipase
  127261187: phospholipase
  127262810: phospholipase
  127262951: phospholipase
  127265249: phospholipase
  127265958: phospholipase
  127266525: phospholipase
  127257305: dynamin-2A-like [K01528; EC 3.6.5.5]
  127244981: clathrin heavy chain 2-like [K04646]
  127245791: clathrin heavy chain 1 isoform X1 [K04646]
  127256446: clathrin heavy chain 2-like [K04646]
  127259259: clathrin heavy chain 1-like [K04646]
  127259624: AP-2 complex subunit alpha-1-like isoform X1 [K11824]
  127243180: AP-2 complex subunit mu [K11826]
  127264547: AP-2 complex subunit sigma [K11827]
  127239305: epsin-3-like [K12471]
  127241200: epsin-3-like [K12471]
  127242597: clathrin interactor EPSIN 2 [K12471]
  127243466: clathrin interactor EPSIN 1 isoform X1 [K12471]
  127250316: clathrin interactor EPSIN 1-like isoform X1 [K12471]
  127264437: clathrin interactor EPSIN 2-like [K12471]
  127248901: protein EARLY-RESPONSIVE TO DEHYDRATION 7, chloroplastic-like [K19366]
  127253406: protein EARLY-RESPONSIVE TO DEHYDRATION 7, chloroplastic-like [K19366]
  127258259: protein EARLY-RESPONSIVE TO DEHYDRATION 7, chloroplastic-like [K19366]
  127258580: actin-related protein 2 [K17260]
  127241377: actin-related protein 3 [K18584]
  127266079: actin-related protein 2/3 complex subunit 1A-like isoform X1 [K05757]
  127261196: actin-related protein 2/3 complex subunit 2A [K05758]
  127266441: actin-related protein 2/3 complex subunit 2B isoform X1 [K05758]
  127254957: actin-related protein 2/3 complex subunit 3 isoform X1 [K05756]
  127255280: actin-related protein 2/3 complex subunit 4 [K05755]
  127247648: actin-related protein 2/3 complex subunit 5A [K05754]
  127241515: heat shock cognate 70 kDa protein 2-like [K03283]
  127251165: heat shock cognate 70 kDa protein 2-like [K03283]
  127251995: heat shock cognate 70 kDa protein 2 [K03283]
  127254352: heat shock cognate 70 kDa protein-like isoform X1 [K03283]
  127256944: stromal 70 kDa heat shock-related protein, chloroplastic-like [K03283]
  127261303: stromal 70 kDa heat shock-related protein, chloroplastic [K03283]
  127262988: heat shock 70 kDa protein-like [K03283]
  127247289: F-actin-capping protein subunit alpha [K10364]
  127257165: probable F-actin-capping protein subunit beta [K10365]
  127241853: vacuolar protein sorting-associated protein 29 [K18467]
  127245203: vacuolar protein sorting-associated protein 26B-like isoform X1 [K18466]
  127259667: vacuolar protein sorting-associated protein 26A isoform X1 [K18466]
  127257023: vacuolar protein sorting-associated protein 35B-like [K18468]
  127257978: vacuolar protein sorting-associated protein 35A-like isoform X1 [K18468]
  127241179: AMSH-like ubiquitin thioesterase 2 [K11866; EC 3.4.19.12]
  127241829: AMSH-like ubiquitin thioesterase 1 [K11866; EC 3.4.19.12]
  127249104: AMSH-like ubiquitin thioesterase 3 [K11866; EC 3.4.19.12]
  127242079: ras-related protein Rab7-like [K07897; EC 3.6.5.2]
  127242631: ras-related protein Rab7-like [K07897; EC 3.6.5.2]
  127248330: ras-related protein Rab7 [K07897; EC 3.6.5.2]
  127252630: ras-related protein Rab7-like [K07897; EC 3.6.5.2]
  127257001: ras-related protein Rab7-like [K07897; EC 3.6.5.2]
  127262697: ras-related protein RABG3f [K07897; EC 3.6.5.2]
  127244875: protein ELC-like isoform X1 [K12183]
  127247072: vacuolar protein sorting-associated protein 28 homolog 2-like [K12184]
  127253247: vacuolar protein sorting-associated protein 28 homolog 2-like [K12184]
  127251506: vacuolar protein-sorting-associated protein 37 homolog 1 [K12185]
  127254308: vacuolar protein sorting-associated protein 22 homolog 1 [K12188]
  127246623: vacuolar protein sorting-associated protein 36 [K12190]
  127250435: vacuolar protein sorting-associated protein 25 [K12189]
  127254859: vacuolar protein sorting-associated protein 20 homolog 2 [K12195]
  127255572: vacuolar protein sorting-associated protein 32 homolog 2-like [K12194]
  127265755: vacuolar protein sorting-associated protein 32 homolog 2-like [K12194]
  127266389: vacuolar protein sorting-associated protein 32 homolog 2-like [K12194]
  127253883: vacuolar protein sorting-associated protein 24 homolog 1 [K12193]
  127251943: vacuolar protein sorting-associated protein 2 homolog 1 [K12191]
  127253170: vacuolar protein sorting-associated protein 2 homolog 2 isoform X1 [K12191]
  127242819: vacuolar protein sorting-associated protein 2 homolog 3 [K12192]
  127243107: uncharacterized protein LOC127243107 isoform X1 [K15053]
  127243914: protein SUPPRESSOR OF K(+) TRANSPORT GROWTH DEFECT 1 [K12196]
  127247985: protein HOMOLOG OF MAMMALIAN LYST-INTERACTING PROTEIN 5-like [K12199]
  127253147: protein HOMOLOG OF MAMMALIAN LYST-INTERACTING PROTEIN 5-like [K12199]
  127254294: ESCRT-related protein CHMP1B-like [K12197]
  127262970: ESCRT-related protein CHMP1B [K12197]
  127243830: vacuolar protein sorting-associated protein 60.1 isoform X1 [K12198]
  127260074: vacuolar protein sorting-associated protein 60.1 [K12198]
  127261165: vacuolar-sorting protein BRO1 [K12200]
  127255633: uncharacterized protein LOC127255633 [K19367]
  127239907: sorting nexin 1-like isoform X1 [K17917]
  127264115: sorting nexin 1-like [K17917]
  127241534: ras-related protein RABF1 [K07887]
  127242144: ras-related protein RABF1 [K07887]
  127242238: ras-related protein Rab5 [K07887]
  127247753: ras-related protein RABF2b [K07887]
  127249944: ras-related protein RABF2b-like isoform X1 [K07887]
  127247079: EH domain-containing protein 1-like [K12483]
  127247455: EH domain-containing protein 1 [K12483]
  127265356: vacuolar protein sorting-associated protein 45 homolog [K12479]
  127239633: ras-related protein RABE1c-like [K07901]
  127250929: ras-related protein RABE1c-like [K07901]
  127251767: ras-related protein RABE1a [K07901]
  127259929: ras-related protein RABE1c [K07901]
  127239313: ras-related protein Rab2BV-like isoform X1 [K07904]
  127247688: ras-related protein YPT3 [K07904]
  127247933: ras-related protein RABA1c [K07904]
  127252534: ras-related protein RABA2a [K07904]
  127253408: ras-related protein RABA1f-like [K07904]
  127253456: ras-related protein RABA2a-like [K07904]
  127254622: ras-related protein RABA1f-like [K07904]
  127259807: ras-related protein RABA2b-like [K07904]
  127259989: ras-related protein Rab11C [K07904]
  127265973: ras-related protein YPT3-like [K07904]
  127266051: ras-related protein Rab11B [K07904]
  127245919: probable ADP-ribosylation factor GTPase-activating protein AGD11 [K12486]
  127246660: probable ADP-ribosylation factor GTPase-activating protein AGD11 [K12486]
  127247167: ADP-ribosylation factor GTPase-activating protein AGD12 [K12486]
  127254010: ADP-ribosylation factor GTPase-activating protein AGD5-like [K12486]
  127254580: ADP-ribosylation factor GTPase-activating protein AGD12-like [K12486]
  127255335: probable ADP-ribosylation factor GTPase-activating protein AGD15 [K12486]
  127260389: probable ADP-ribosylation factor GTPase-activating protein AGD11 [K12486]
  127262389: ADP-ribosylation factor GTPase-activating protein AGD5-like isoform X1 [K12486]
  127241476: ADP-ribosylation factor GTPase-activating protein AGD3 [K12489]
  127244878: ADP-ribosylation factor GTPase-activating protein AGD2-like isoform X1 [K12489]
  127245304: ADP-ribosylation factor GTPase-activating protein AGD3-like isoform X1 [K12489]
  127263190: ADP-ribosylation factor GTPase-activating protein AGD3-like isoform X1 [K12489]
  127250891: ADP-ribosylation factor GTPase-activating protein AGD7-like [K12492]
  127251499: ADP-ribosylation factor GTPase-activating protein AGD7 [K12492]
  127240348: probable ADP-ribosylation factor GTPase-activating protein AGD8 [K12493]
  127250605: ADP-ribosylation factor GTPase-activating protein AGD10-like [K12493]
  127250397: brefeldin A-inhibited guanine nucleotide-exchange protein 2-like [K18442]
  127251335: brefeldin A-inhibited guanine nucleotide-exchange protein 1-like [K18442]
  127258616: brefeldin A-inhibited guanine nucleotide-exchange protein 2-like [K18442]
  127260584: brefeldin A-inhibited guanine nucleotide-exchange protein 1 isoform X1 [K18442]
  127261274: brefeldin A-inhibited guanine nucleotide-exchange protein 2-like [K18442]
  127245443: ARF guanine-nucleotide exchange factor GNOM [K18443]
  127247843: ARF guanine-nucleotide exchange factor GNL2 [K18443]
  127258276: ARF guanine-nucleotide exchange factor GNOM-like [K18443]
  127241341: ADP-ribosylation factor 2-like [K07937]
  127244791: uncharacterized protein LOC127244791 isoform X1 [K07937]
  127245488: ADP-ribosylation factor-like [K07937]
  127246290: ADP-ribosylation factor 1-like isoform X1 [K07937]
  127254515: ADP-ribosylation factor [K07937]
  127258123: ADP-ribosylation factor 1-like isoform X1 [K07937]
  127261429: ADP-ribosylation factor [K07937]
  127262269: ADP-ribosylation factor-like [K07937]
  127263799: ADP-ribosylation factor 2 isoform X1 [K07937]
